Organism: Falsiruegeria mediterranea M17. Proteins placed by automatic annotation (unreviewed entries).

Sub-pathway: phosphatidylethanolamine from CDP-diacylglycerol
Step 2 of 2: phosphatidylserine decarboxylase (EC 4.1.1.65). Genes: psd (TRM7615_01997, A0A2R8C7W8)
  a 1,2-diacyl-sn-glycero-3-phospho-L-serine + H(+) = a 1,2-diacyl-sn-glycero-3-phosphoethanolamine + CO2 [RHEA:20828]

Pathway: phosphatidylethanolamine biosynthesis (phospholipid metabolism) in Falsiruegeria mediterranea M17.
